Phosphotransferase system (PTS) - Monoglobus pectinilyticus
KEGG pathway mpec02060
Organism: Monoglobus pectinilyticus (Prokaryotes > Bacteria > Clostridia > Monoglobus)
Derived from the reference map by orthology, which does not show that the pathway is active here.
Only part of this genome's gene assignments is listed here.
Class: Environmental Information Processing > Membrane transport

The phosphoenolpyruvate (PEP)-dependent phosphotransferase system (PTS) is a major mechanism used by bacteria for uptake of carbohydrates, particularly hexoses, hexitols, and disaccharides, where the source of energy is from PEP. The PTS consists of two general components, enzyme I (EI) and histidine phosphocarrier protein (HPr), and of membrane-bound sugar specific permeases (enzymes II). Each enzyme II (EII) complex consists of one or two hydrophobic integral membrane domains (domains C and D) and two hydrophilic domains (domains A and B). EII complexes may exist as distinct proteins or as a single multidomain protein. The PTS catalyzes the uptake of carbohydrates and their conversion into their respective phosphoesters during transport. There are four successive phosphoryl transfers in the PTS. Initial autophosphorylation of EI, using PEP as a substrate, is followed by transfer of the phosphoryl group from EI to HPr. EIIA catalyzes the self-phosphoryl transfer from HPr after which the phosphoryl group is transferred to histidine or cysteine residues of EIIB. The sugar is transported through the membrane-bound EIIC and is phosphorylated by the appropriate sugar-specific EIIB.

Interactions and regulation (reference wiring, genes placed by orthology)
- Key: -> activation, -| inhibition, => induced expression, =| repressed expression, --- binding, -+- dissociation, ..> indirect effect, -/- lost interaction, ... state change.
- B9O19_01608 [ptsI] -> B9O19_01607 [ptsH] (phosphorylation)
- B9O19_01607 [ptsH] -> B9O19_01606 [fruA] (phosphorylation)
- B9O19_01605 [fruK] is linked to beta-D-Fructose 1,6-bisphosphate (relation type not given)

Genes
- B9O19_01605: 1-phosphofructokinase [K00882; EC 2.7.1.56]
- B9O19_01606: PTS system fructose-specific EIIABC component [K02770; EC 2.7.1.202]
- B9O19_01607: phosphotransferase system, phosphocarrier protein HPr [K02784]
- B9O19_01608: phosphoenolpyruvate--protein phosphotransferase [K08483; EC 2.7.3.9]
